CTP biosynthesis via de novo pathway in Maribacter stanieri

Class: Pyrimidine metabolism. Proteins placed by automatic annotation (unreviewed entries).

Sub-pathway: UDP from UMP (UMPK route)
Step 1 of 1: UMP kinase (EC 2.7.4.22). Genes: pyrH (SAMN04488010_1303, A0A1I6I8N4)
  UMP + ATP = UDP + ADP [RHEA:24400]

Sub-pathway: CTP from UDP
Step 2 of 2: CTP synthase (glutamine hydrolyzing) (EC 6.3.4.2). Genes: pyrG (SAMN04488010_3710, A0A1I6KIG0)
  UTP + L-glutamine + ATP + H2O = CTP + L-glutamate + ADP + phosphate + 2 H(+) [RHEA:26426]
  UTP + NH4(+) + ATP = CTP + ADP + phosphate + 2 H(+) [RHEA:16597]
  L-glutamine + H2O = L-glutamate + NH4(+) [RHEA:15889]
